AGORA2 Bacillus licheniformis 5NAP23: Fatty acid synthesis (part 2 of 2)
Organism: Bacillus licheniformis 5NAP23
144 reactions and 15 genes.

reaction | equation | compartment | EC | gene rule | PMID
14-methyl-3-oxo-pentadecanoyl-ACPNADP+ oxidoreductase | 14-methyl-3-oxo-pentadecanoyl-ACP + H+ + NADPH <-> 14-methyl-3-hydroxy-pentadecanoyl-ACP + NADP+ | cytosol | 1.1.1.100 | Bacillus_licheniformis_5NAP23__.RAST.CDS.3594 or Bacillus_licheniformis_5NAP23__.RAST.CDS.2224 or Bacillus_licheniformis_5NAP23__.RAST.CDS.1438 | -
12-methyl-trans-tridec-2-enoyl-ACPNAD+ oxidoreductase (A-specific) | 12-methyl-trans-tridec-2-enoyl-ACP + H+ + NADH -> 12-methyl-tridecanoyl-ACP + NAD+ | cytosol | 1.3.1.9 | Bacillus_licheniformis_5NAP23__.RAST.CDS.4121 | -
enoyl-[acyl-carrier-protein] reductase (NADH) (n-C14:0) | H+ + NADH + trans-Tetradec-2-enoyl-[acyl-carrier protein] -> Myristoyl-ACP (n-C14:0ACP) + NAD+ | cytosol | 1.3.1.9 | Bacillus_licheniformis_5NAP23__.RAST.CDS.4121 | -
3-oxoacyl-[acyl-carrier-protein] synthase (n-C16:0) | H+ + Malonyl-[acyl-carrier protein] + Myristoyl-ACP (n-C14:0ACP) -> 3-Oxohexadecanoyl-[acyl-carrier protein] + acyl carrier protein + CO2 | cytosol | 2.3.1.41 | Bacillus_licheniformis_5NAP23__.RAST.CDS.4169 and Bacillus_licheniformis_5NAP23__.RAST.CDS.4168 | -
3-oxoacyl-[acyl-carrier-protein] reductase (n-C16:0) | 3-Oxohexadecanoyl-[acyl-carrier protein] + H+ + NADPH <-> R-3-hydroxypalmitoyl-[acyl-carrier protein] + NADP+ | cytosol | 1.1.1.100 | Bacillus_licheniformis_5NAP23__.RAST.CDS.3594 or Bacillus_licheniformis_5NAP23__.RAST.CDS.2224 or Bacillus_licheniformis_5NAP23__.RAST.CDS.1438 | -
enoyl-[acyl-carrier-protein] reductase (NADPH) (n-C14:0) | H+ + NADPH + trans-Tetradec-2-enoyl-[acyl-carrier protein] -> Myristoyl-ACP (n-C14:0ACP) + NADP+ | cytosol | 1.3.1.10 | Bacillus_licheniformis_5NAP23__.RAST.CDS.1977 | -
14mtpentdec2eACP[c][e]:nad[c]P+ oxidoreductase (A-specific) | 14-methyl-trans-pentadec-2-enoyl-ACP + H+ + NADPH -> 14-methyl-pentadecanoyl-ACP + NADP+ | cytosol | 1.3.1.10 | Bacillus_licheniformis_5NAP23__.RAST.CDS.1977 | -
14-methyl-trans-pentadec-2-enoyl-ACPNAD+ oxidoreductase (A-specific) | 14-methyl-trans-pentadec-2-enoyl-ACP + H+ + NADH -> 14-methyl-pentadecanoyl-ACP + NAD+ | cytosol | 1.3.1.9 | Bacillus_licheniformis_5NAP23__.RAST.CDS.4121 | -
enoyl-[acyl-carrier-protein] reductase (NADH) (n-C16:0) | H+ + NADH + trans-Hexadec-2-enoyl-[acyl-carrier protein] -> NAD+ + Palmitoyl-ACP (n-C16:0ACP) | cytosol | 1.3.1.9 | Bacillus_licheniformis_5NAP23__.RAST.CDS.4121 | -
3-oxoacyl-[acyl-carrier-protein] synthase (n-C18:0) | H+ + Malonyl-[acyl-carrier protein] + Palmitoyl-ACP (n-C16:0ACP) -> 3-Oxooctadecanoyl-[acyl-carrier protein] + acyl carrier protein + CO2 | cytosol | 2.3.1.41 | Bacillus_licheniformis_5NAP23__.RAST.CDS.4168 and Bacillus_licheniformis_5NAP23__.RAST.CDS.4169 | -
3-oxoacyl-[acyl-carrier-protein] reductase (n-C18:0) | 3-Oxooctadecanoyl-[acyl-carrier protein] + H+ + NADPH <-> (R)-3-Hydroxyoctadecanoyl-[acyl-carrier protein] + NADP+ | cytosol | 1.1.1.100 | Bacillus_licheniformis_5NAP23__.RAST.CDS.1438 or Bacillus_licheniformis_5NAP23__.RAST.CDS.2224 or Bacillus_licheniformis_5NAP23__.RAST.CDS.3594 | -
enoyl-[acyl-carrier-protein] reductase (NADPH) (n-C16:0) | H+ + NADPH + trans-Hexadec-2-enoyl-[acyl-carrier protein] -> NADP+ + Palmitoyl-ACP (n-C16:0ACP) | cytosol | 1.3.1.10 | Bacillus_licheniformis_5NAP23__.RAST.CDS.1977 | -
enoyl-[acyl-carrier-protein] reductase (NADH) (n-C18:0) | H+ + NADH + trans-octadec-2-enoyl-[acyl-carrier protein] -> NAD+ + Octadecanoyl-ACP (n-C18:0ACP) | cytosol | 1.3.1.9 | Bacillus_licheniformis_5NAP23__.RAST.CDS.4121 | -
enoyl-[acyl-carrier-protein] reductase (NADPH) (n-C18:0) | H+ + NADPH + trans-octadec-2-enoyl-[acyl-carrier protein] -> NADP+ + Octadecanoyl-ACP (n-C18:0ACP) | cytosol | 1.3.1.10 | Bacillus_licheniformis_5NAP23__.RAST.CDS.1977 | -
enoyl-[acyl-carrier-protein] reductase (NADH) (n-C4:0) | But-2-enoyl-[acyl-carrier protein] + H+ + NADH -> Butyryl-ACP (n-C4:0ACP) + NAD+ | cytosol | 1.3.1.9 | Bacillus_licheniformis_5NAP23__.RAST.CDS.4121 | -
3-oxoacyl-[acyl-carrier-protein] synthase (n-C6:0) | Butyryl-ACP (n-C4:0ACP) + H+ + Malonyl-[acyl-carrier protein] -> 3-Oxohexanoyl-[acyl-carrier protein] + acyl carrier protein + CO2 | cytosol | 2.3.1.41 | Bacillus_licheniformis_5NAP23__.RAST.CDS.4169 and Bacillus_licheniformis_5NAP23__.RAST.CDS.4168 | -
3-oxoacyl-[acyl-carrier-protein] reductase (n-C6:0) | 3-Oxohexanoyl-[acyl-carrier protein] + H+ + NADPH <-> (R)-3-Hydroxyhexanoyl-[acyl-carrier protein] + NADP+ | cytosol | 1.1.1.100 | Bacillus_licheniformis_5NAP23__.RAST.CDS.2224 or Bacillus_licheniformis_5NAP23__.RAST.CDS.3594 or Bacillus_licheniformis_5NAP23__.RAST.CDS.1438 | -
enoyl-[acyl-carrier-protein] reductase (NADPH) (n-C4:0) | But-2-enoyl-[acyl-carrier protein] + H+ + NADPH -> Butyryl-ACP (n-C4:0ACP) + NADP+ | cytosol | 1.3.1.10 | Bacillus_licheniformis_5NAP23__.RAST.CDS.1977 | -
4mtpent2eACP[c][e]:nad[c]P+ oxidoreductase (A-specific) | 4-methyl-trans-pent-2-enoyl-ACP + H+ + NADPH -> 4-methyl-pentanoyl-ACP + NADP+ | cytosol | 1.3.1.10 | Bacillus_licheniformis_5NAP23__.RAST.CDS.1977 | -
4-methyl-pentanoyl-ACPmalonyl-[acyl-carrier-protein] C-acyltransferase (decarboxylating) | 4-methyl-pentanoyl-ACP + H+ + Malonyl-[acyl-carrier protein] -> 6-methyl-3-oxo-heptanoyl-ACP + acyl carrier protein + CO2 | cytosol | 2.3.1.41 | Bacillus_licheniformis_5NAP23__.RAST.CDS.4169 and Bacillus_licheniformis_5NAP23__.RAST.CDS.4168 | -
6-methyl-3-oxo-heptanoyl-ACPNADP+ oxidoreductase | 6-methyl-3-oxo-heptanoyl-ACP + H+ + NADPH <-> 6-methyl-3-hydroxy-heptanoyl-ACP + NADP+ | cytosol | 1.1.1.100 | Bacillus_licheniformis_5NAP23__.RAST.CDS.2224 or Bacillus_licheniformis_5NAP23__.RAST.CDS.3594 or Bacillus_licheniformis_5NAP23__.RAST.CDS.1438 | -
4-methyl-trans-pent-2-enoyl-ACPNAD+ oxidoreductase (A-specific) | 4-methyl-trans-pent-2-enoyl-ACP + H+ + NADH -> 4-methyl-pentanoyl-ACP + NAD+ | cytosol | 1.3.1.9 | Bacillus_licheniformis_5NAP23__.RAST.CDS.4121 | -
enoyl-[acyl-carrier-protein] reductase (NADH) (n-C6:0) | H+ + NADH + trans-Hex-2-enoyl-[acyl-carrier protein] -> Hexanoyl-ACP (n-C6:0ACP) + NAD+ | cytosol | 1.3.1.9 | Bacillus_licheniformis_5NAP23__.RAST.CDS.4121 | -
3-oxoacyl-[acyl-carrier-protein] synthase (n-C8:0) | H+ + Hexanoyl-ACP (n-C6:0ACP) + Malonyl-[acyl-carrier protein] -> 3-Oxooctanoyl-[acyl-carrier protein] + acyl carrier protein + CO2 | cytosol | 2.3.1.41 | Bacillus_licheniformis_5NAP23__.RAST.CDS.4168 and Bacillus_licheniformis_5NAP23__.RAST.CDS.4169 | -
3-oxoacyl-[acyl-carrier-protein] reductase (n-C8:0) | 3-Oxooctanoyl-[acyl-carrier protein] + H+ + NADPH <-> (R)-3-Hydroxyoctanoyl-[acyl-carrier protein] + NADP+ | cytosol | 1.1.1.100 | Bacillus_licheniformis_5NAP23__.RAST.CDS.1438 or Bacillus_licheniformis_5NAP23__.RAST.CDS.3594 or Bacillus_licheniformis_5NAP23__.RAST.CDS.2224 | -
enoyl-[acyl-carrier-protein] reductase (NADPH) (n-C6:0) | H+ + NADPH + trans-Hex-2-enoyl-[acyl-carrier protein] -> Hexanoyl-ACP (n-C6:0ACP) + NADP+ | cytosol | 1.3.1.10 | Bacillus_licheniformis_5NAP23__.RAST.CDS.1977 | -
6mthept2eACP[c][e]:nad[c]P+ oxidoreductase (A-specific) | 6-methyl-trans-hept-2-enoyl-ACP + H+ + NADPH -> 6-methyl-heptanoyl-ACP + NADP+ | cytosol | 1.3.1.10 | Bacillus_licheniformis_5NAP23__.RAST.CDS.1977 | -
6-methyl-heptanoyl-ACPmalonyl-[acyl-carrier-protein] C-acyltransferase (decarboxylating) | 6-methyl-heptanoyl-ACP + H+ + Malonyl-[acyl-carrier protein] -> 8-methyl-3-oxo-nonanoyl-ACP + acyl carrier protein + CO2 | cytosol | 2.3.1.41 | Bacillus_licheniformis_5NAP23__.RAST.CDS.4168 and Bacillus_licheniformis_5NAP23__.RAST.CDS.4169 | -
8-methyl-3-oxo-nonanoyl-ACPNADP+ oxidoreductase | 8-methyl-3-oxo-nonanoyl-ACP + H+ + NADPH <-> 8-methyl-3-hydroxy-nonanoyl-ACP + NADP+ | cytosol | 1.1.1.100 | Bacillus_licheniformis_5NAP23__.RAST.CDS.3594 or Bacillus_licheniformis_5NAP23__.RAST.CDS.2224 or Bacillus_licheniformis_5NAP23__.RAST.CDS.1438 | -
6-methyl-trans-hept-2-enoyl-ACPNAD+ oxidoreductase (A-specific) | 6-methyl-trans-hept-2-enoyl-ACP + H+ + NADH -> 6-methyl-heptanoyl-ACP + NAD+ | cytosol | 1.3.1.9 | Bacillus_licheniformis_5NAP23__.RAST.CDS.4121 | -
enoyl-[acyl-carrier-protein] reductase (NADH) (n-C8:0) | H+ + NADH + trans-Oct-2-enoyl-[acyl-carrier protein] -> NAD+ + Octanoyl-ACP (n-C8:0ACP) | cytosol | 1.3.1.9 | Bacillus_licheniformis_5NAP23__.RAST.CDS.4121 | -
3-oxoacyl-[acyl-carrier-protein] synthase (n-C10:0) | H+ + Malonyl-[acyl-carrier protein] + Octanoyl-ACP (n-C8:0ACP) -> 3-Oxodecanoyl-[acyl-carrier protein] + acyl carrier protein + CO2 | cytosol | 2.3.1.41 | Bacillus_licheniformis_5NAP23__.RAST.CDS.4169 and Bacillus_licheniformis_5NAP23__.RAST.CDS.4168 | -
3-oxoacyl-[acyl-carrier-protein] reductase (n-C10:0) | 3-Oxodecanoyl-[acyl-carrier protein] + H+ + NADPH <-> (R)-3-Hydroxydecanoyl-[acyl-carrier protein] + NADP+ | cytosol | 1.1.1.100 | Bacillus_licheniformis_5NAP23__.RAST.CDS.2224 or Bacillus_licheniformis_5NAP23__.RAST.CDS.3594 or Bacillus_licheniformis_5NAP23__.RAST.CDS.1438 | -
enoyl-[acyl-carrier-protein] reductase (NADPH) (n-C8:0) | H+ + NADPH + trans-Oct-2-enoyl-[acyl-carrier protein] -> NADP+ + Octanoyl-ACP (n-C8:0ACP) | cytosol | 1.3.1.10 | Bacillus_licheniformis_5NAP23__.RAST.CDS.1977 | -
8mtnon2eACP[c][e]:nad[c]P+ oxidoreductase (A-specific) | 8-methyl-trans-non-2-enoyl-ACP + H+ + NADPH -> 8-methyl-nonanoyl-ACP + NADP+ | cytosol | 1.3.1.10 | Bacillus_licheniformis_5NAP23__.RAST.CDS.1977 | -
8-methyl-nonanoyl-ACPmalonyl-[acyl-carrier-protein] C-acyltransferase (decarboxylating) | 8-methyl-nonanoyl-ACP + H+ + Malonyl-[acyl-carrier protein] -> 10-methyl-3-oxo-undecanoyl-ACP + acyl carrier protein + CO2 | cytosol | 2.3.1.41 | Bacillus_licheniformis_5NAP23__.RAST.CDS.4168 and Bacillus_licheniformis_5NAP23__.RAST.CDS.4169 | -
10-methyl-3-oxo-undecanoyl-ACPNADP+ oxidoreductase | 10-methyl-3-oxo-undecanoyl-ACP + H+ + NADPH <-> 10-methyl-3-hydroxy-undecanoyl-ACP + NADP+ | cytosol | 1.1.1.100 | Bacillus_licheniformis_5NAP23__.RAST.CDS.1438 or Bacillus_licheniformis_5NAP23__.RAST.CDS.3594 or Bacillus_licheniformis_5NAP23__.RAST.CDS.2224 | -
8-methyl-trans-non-2-enoyl-ACPNAD+ oxidoreductase (A-specific) | 8-methyl-trans-non-2-enoyl-ACP + H+ + NADH -> 8-methyl-nonanoyl-ACP + NAD+ | cytosol | 1.3.1.9 | Bacillus_licheniformis_5NAP23__.RAST.CDS.4121 | -
3-hydroxyacyl-CoA dehydratase (3-hydroxyisobutyryl-CoA) | 2-Methylprop-2-enoyl-CoA + H2O -> (S)-3-Hydroxyisobutyryl-CoA | cytosol | 4.2.1.17 | Bacillus_licheniformis_5NAP23__.RAST.CDS.2310 | -
2-Methylprop-2-enoyl-CoA (2-Methylbut-2-enoyl-CoA) | 2-methylcrotonoyl-CoA(4-) + H2O <-> (2S,3S)-3-hydroxy-2-methylbutanoyl-CoA(4-) | cytosol | 4.2.1.17 | Bacillus_licheniformis_5NAP23__.RAST.CDS.2310 or Bacillus_licheniformis_5NAP23__.RAST.CDS.1472 | -
3-hydroxyacyl-CoA dehydrogenase (2-Methylacetoacetyl-CoA) | (2S,3S)-3-hydroxy-2-methylbutanoyl-CoA(4-) + NAD+ <-> 2-methylacetoacetyl-CoA(4-) + H+ + NADH | cytosol | 1.1.1.35 | Bacillus_licheniformis_5NAP23__.RAST.CDS.1472 and Bacillus_licheniformis_5NAP23__.RAST.CDS.1472 | -
Fatty-Acid- Coenzyme A Ligase (Tetradecanoate) | ATP + CoA + tetradecanoate (n-C14:0) -> AMP + Diphosphate + Tetradecanoyl-CoA (n-C14:0CoA) | cytosol | 6.2.1.3 | Bacillus_licheniformis_5NAP23__.RAST.CDS.1224 or Bacillus_licheniformis_5NAP23__.RAST.CDS.3240 or Bacillus_licheniformis_5NAP23__.RAST.CDS.4252 or Bacillus_licheniformis_5NAP23__.RAST.CDS.4304 or Bacillus_licheniformis_5NAP23__.RAST.CDS.2308 | -
C160 Fatty Acid Activation | ATP + CoA + Hexadecanoate (n-C16:0) -> AMP + Palmitoyl-CoA (n-C16:0CoA) + Diphosphate | cytosol | 6.2.1.3 | (Bacillus_licheniformis_5NAP23__.RAST.CDS.2308 or Bacillus_licheniformis_5NAP23__.RAST.CDS.3240 or Bacillus_licheniformis_5NAP23__.RAST.CDS.1224 or Bacillus_licheniformis_5NAP23__.RAST.CDS.4252 or Bacillus_licheniformis_5NAP23__.RAST.CDS.4304) or (Bacillus_licheniformis_5NAP23__.RAST.CDS.3240 or Bacillus_licheniformis_5NAP23__.RAST.CDS.3246) | -
Fatty-Acid- Coenzyme A Ligase (Hexadecenoate) | ATP + CoA + Hexadecenoate (n-C16:1) <-> AMP + Hexadecenoyl-CoA (n-C16:1CoA) + Diphosphate | cytosol | - | Bacillus_licheniformis_5NAP23__.RAST.CDS.4252 or Bacillus_licheniformis_5NAP23__.RAST.CDS.1224 or Bacillus_licheniformis_5NAP23__.RAST.CDS.3240 or Bacillus_licheniformis_5NAP23__.RAST.CDS.4304 or Bacillus_licheniformis_5NAP23__.RAST.CDS.2308 | -
C180 Fatty Acid Activation | ATP + CoA + octadecanoate (n-C18:0) -> AMP + Diphosphate + Stearoyl-CoA (n-C18:0CoA) | cytosol | 6.2.1.3 | Bacillus_licheniformis_5NAP23__.RAST.CDS.4252 or Bacillus_licheniformis_5NAP23__.RAST.CDS.1224 or Bacillus_licheniformis_5NAP23__.RAST.CDS.3240 or Bacillus_licheniformis_5NAP23__.RAST.CDS.4304 or Bacillus_licheniformis_5NAP23__.RAST.CDS.2308 | -
C181 Fatty Acid Activation | ATP + CoA + octadecenoate (n-C18:1) -> AMP + Octadecenoyl-CoA (n-C18:1CoA) + Diphosphate | cytosol | 6.2.1.3 | Bacillus_licheniformis_5NAP23__.RAST.CDS.4304 or Bacillus_licheniformis_5NAP23__.RAST.CDS.4252 or Bacillus_licheniformis_5NAP23__.RAST.CDS.3240 or Bacillus_licheniformis_5NAP23__.RAST.CDS.1224 or Bacillus_licheniformis_5NAP23__.RAST.CDS.2308 | -
fatty-acid--CoA ligase (ANTEISO15) | ATP + CoA + Fatty acid (Anteiso-C15:0) <-> fa4coa,Anteiso-C15:0 CoA Anteisopentadecanoyl-CoA + AMP + Diphosphate | cytosol | 6.2.1.3 | Bacillus_licheniformis_5NAP23__.RAST.CDS.1224 or Bacillus_licheniformis_5NAP23__.RAST.CDS.3240 or Bacillus_licheniformis_5NAP23__.RAST.CDS.4252 or Bacillus_licheniformis_5NAP23__.RAST.CDS.4304 or Bacillus_licheniformis_5NAP23__.RAST.CDS.2308 | -
fatty-acid--CoA ligase (ANTEISO17) | ATP + CoA + Fatty acid (Anteiso-C17:0) <-> fa12coa,Anteiso-C17:0 CoA Anteisoheptadecanoyl-CoA + AMP + Diphosphate | cytosol | 6.2.1.3 | Bacillus_licheniformis_5NAP23__.RAST.CDS.3240 or Bacillus_licheniformis_5NAP23__.RAST.CDS.1224 or Bacillus_licheniformis_5NAP23__.RAST.CDS.4252 or Bacillus_licheniformis_5NAP23__.RAST.CDS.4304 or Bacillus_licheniformis_5NAP23__.RAST.CDS.2308 | -
fatty-acid--CoA ligase (ISO14) | ATP + CoA + Fatty acid (Iso-C14:0) <-> AMP + fa1coa,Iso-C14:0 CoA Isotetradecanoyl-CoA + Diphosphate | cytosol | 6.2.1.3 | Bacillus_licheniformis_5NAP23__.RAST.CDS.1224 or Bacillus_licheniformis_5NAP23__.RAST.CDS.3240 or Bacillus_licheniformis_5NAP23__.RAST.CDS.4252 or Bacillus_licheniformis_5NAP23__.RAST.CDS.4304 or Bacillus_licheniformis_5NAP23__.RAST.CDS.2308 | -
fatty-acid--CoA ligase (ISO15) | ATP + CoA + Fatty acid (Iso-C15:0) <-> AMP + fa3coa,Iso-C15:0 CoA Isopentadecanoyl-CoA + Diphosphate | cytosol | 6.2.1.3 | Bacillus_licheniformis_5NAP23__.RAST.CDS.2308 or Bacillus_licheniformis_5NAP23__.RAST.CDS.1224 or Bacillus_licheniformis_5NAP23__.RAST.CDS.3240 or Bacillus_licheniformis_5NAP23__.RAST.CDS.4252 or Bacillus_licheniformis_5NAP23__.RAST.CDS.4304 | -
fatty-acid--CoA ligase (ISO16) | ATP + CoA + Fatty acid (iso-C16:0) <-> AMP + fa6coa,Iso-C16:0 CoA Isohexadecanoyl-CoA + Diphosphate | cytosol | 6.2.1.3 | Bacillus_licheniformis_5NAP23__.RAST.CDS.2308 or Bacillus_licheniformis_5NAP23__.RAST.CDS.4304 or Bacillus_licheniformis_5NAP23__.RAST.CDS.4252 or Bacillus_licheniformis_5NAP23__.RAST.CDS.1224 or Bacillus_licheniformis_5NAP23__.RAST.CDS.3240 | -
fatty-acid--CoA ligase (ISO17) | ATP + CoA + Fatty acid (Iso-C17:0) <-> AMP + fa11coa, Iso-C17:0 CoA Isoheptadecanoyl-CoA + Diphosphate | cytosol | 6.2.1.3 | Bacillus_licheniformis_5NAP23__.RAST.CDS.2308 or Bacillus_licheniformis_5NAP23__.RAST.CDS.4304 or Bacillus_licheniformis_5NAP23__.RAST.CDS.3240 or Bacillus_licheniformis_5NAP23__.RAST.CDS.1224 or Bacillus_licheniformis_5NAP23__.RAST.CDS.4252 | -
3-hydroxyacyl-CoA dehydrogenase (acetoacetyl-CoA) | Acetoacetyl-CoA + H+ + NADH <-> (S)-3-hydroxybutanoyl-CoA(4-) + NAD+ | cytosol | 1.1.1.35 | Bacillus_licheniformis_5NAP23__.RAST.CDS.1472 and Bacillus_licheniformis_5NAP23__.RAST.CDS.1472 | -
3-hydroxyacyl-CoA dehydratase (3-hydroxybutanoyl-CoA) | (S)-3-hydroxybutanoyl-CoA(4-) <-> crotonoyl-CoA(4-) + H2O | cytosol | 4.2.1.17 | Bacillus_licheniformis_5NAP23__.RAST.CDS.2310 | -
3-hydroxyacyl-CoA dehydrogenase (3-oxohexanoyl-CoA) | 3-Oxohexanoyl-CoA + H+ + NADH <-> (S)-3-Hydroxyhexanoyl-CoA + NAD+ | cytosol | 1.1.1.35 | Bacillus_licheniformis_5NAP23__.RAST.CDS.1472 and Bacillus_licheniformis_5NAP23__.RAST.CDS.1472 | -
3-hydroxyacyl-CoA dehydrogenase (3-oxooctanoyl-CoA) | 3-Oxooctanoyl-CoA + H+ + NADH <-> (S)-3-Hydroxyoctanoyl-CoA + NAD+ | cytosol | 1.1.1.35 | Bacillus_licheniformis_5NAP23__.RAST.CDS.1472 and Bacillus_licheniformis_5NAP23__.RAST.CDS.1472 | -
3-hydroxyacyl-CoA dehydratase (3-hydroxyoctanoyl-CoA) | (S)-3-Hydroxyoctanoyl-CoA <-> H2O + trans-Oct-2-enoyl-CoA | cytosol | 4.2.1.17 | Bacillus_licheniformis_5NAP23__.RAST.CDS.2310 | -
3-hydroxyacyl-CoA dehydrogenase (3-oxodecanoyl-CoA) | 3-Oxodecanoyl-CoA + H+ + NADH <-> (S)-3-Hydroxydecanoyl-CoA + NAD+ | cytosol | 1.1.1.35 | Bacillus_licheniformis_5NAP23__.RAST.CDS.1472 and Bacillus_licheniformis_5NAP23__.RAST.CDS.1472 | -
3-hydroxyacyl-CoA dehydratase (3-hydroxydecanoyl-CoA) | (S)-3-Hydroxydecanoyl-CoA <-> trans-Dec-2-enoyl-CoA + H2O | cytosol | 4.2.1.17 | Bacillus_licheniformis_5NAP23__.RAST.CDS.2310 | -
3-hydroxyacyl-CoA dehydrogenase (3-oxododecanoyl-CoA) | 3-Oxododecanoyl-CoA + H+ + NADH <-> (S)-3-Hydroxydodecanoyl-CoA + NAD+ | cytosol | 1.1.1.35 | Bacillus_licheniformis_5NAP23__.RAST.CDS.1472 and Bacillus_licheniformis_5NAP23__.RAST.CDS.1472 | -
3-hydroxyacyl-CoA dehydratase (3-hydroxydodecanoyl-CoA) | (S)-3-Hydroxydodecanoyl-CoA <-> trans-Dodec-2-enoyl-CoA + H2O | cytosol | 4.2.1.17 | Bacillus_licheniformis_5NAP23__.RAST.CDS.2310 | -
3-hydroxyacyl-CoA dehydrogenase (3-oxotetradecanoyl-CoA) | 3-Oxotetradecanoyl-CoA + H+ + NADH <-> (S)-3-Hydroxytetradecanoyl-CoA + NAD+ | cytosol | 1.1.1.35 | Bacillus_licheniformis_5NAP23__.RAST.CDS.1472 and Bacillus_licheniformis_5NAP23__.RAST.CDS.1472 | -
3-hydroxyacyl-CoA dehydratase (3-hydroxytetradecanoyl-CoA) | (S)-3-Hydroxytetradecanoyl-CoA <-> H2O + trans-Tetradec-2-enoyl-CoA | cytosol | 4.2.1.17 | Bacillus_licheniformis_5NAP23__.RAST.CDS.2310 | -
3-hydroxyacyl-CoA dehydrogenase (3-oxohexadecanoyl-CoA) | 3-oxopalmitoyl-CoA(4-) + H+ + NADH <-> (S)-3-Hydroxyhexadecanoyl-CoA + NAD+ | cytosol | 1.1.1.35 | Bacillus_licheniformis_5NAP23__.RAST.CDS.1472 and Bacillus_licheniformis_5NAP23__.RAST.CDS.1472 | -
3-hydroxyacyl-CoA dehydratase (3-hydroxyhexadecanoyl-CoA) | (S)-3-Hydroxyhexadecanoyl-CoA <-> H2O + trans-Hexadec-2-enoyl-CoA | cytosol | 4.2.1.17 | Bacillus_licheniformis_5NAP23__.RAST.CDS.2310 | -
3-hydroxyadipyl-CoA dehydrogenase (NADH) | (3S)-3-Hydroxyadipyl-CoA + NAD+ -> H+ + NADH + 3-Oxoadipyl-CoA | cytosol | 1.1.1.35 | Bacillus_licheniformis_5NAP23__.RAST.CDS.1472 and Bacillus_licheniformis_5NAP23__.RAST.CDS.1472 | -
beta-ketoacyl-ACP synthase | Acetyl-ACP + H+ + Malonyl-[acyl-carrier protein] -> acyl carrier protein + Acetoacetyl-ACP + CO2 | cytosol | 2.3.1.41 | Bacillus_licheniformis_5NAP23__.RAST.CDS.4168 and Bacillus_licheniformis_5NAP23__.RAST.CDS.4169 | -
3-oxoacyl-[acyl-carrier-protein] reductase (n-C4:0) | Acetoacetyl-ACP + H+ + NADPH <-> (3R)-3-Hydroxyacyl-[acyl-carrier protein] + NADP+ | cytosol | 1.1.1.100 | Bacillus_licheniformis_5NAP23__.RAST.CDS.3594 or Bacillus_licheniformis_5NAP23__.RAST.CDS.2224 or Bacillus_licheniformis_5NAP23__.RAST.CDS.1438 | -